Organism: Hibiscus syriacus. Proteins placed by automatic annotation (unreviewed entries).

Member: molybdopterin synthase sulfurtransferase (EC 2.8.1.11); molybdopterin-synthase adenylyltransferase (EC 2.7.7.80). Genes: MOCS3 (F3Y22_tig00110206pilonHSYRG00349, A0A6A3BDR4)
  [molybdopterin-synthase sulfur-carrier protein]-C-terminal Gly-Gly-AMP + S-sulfanyl-L-cysteinyl-[cysteine desulfurase] + AH2 = [molybdopterin-synthase sulfur-carrier protein]-C-terminal-Gly-aminoethanethioate + L-cysteinyl-[cysteine desulfurase] + A + AMP + 2 H(+) [RHEA:48612]
  [molybdopterin-synthase sulfur-carrier protein]-C-terminal Gly-Gly + ATP + H(+) = [molybdopterin-synthase sulfur-carrier protein]-C-terminal Gly-Gly-AMP + diphosphate [RHEA:43616]
Member: tRNA carboxymethyluridine synthase (EC 2.3.1.311). Genes: F3Y22_tig00112523pilonHSYRG00056 (A0A6A2WWY4), F3Y22_tig00110946pilonHSYRG00048 (A0A6A2ZB27), F3Y22_tig00005929pilonHSYRG00186 (A0A6A3CI40)
  uridine(34) in tRNA + acetyl-CoA + S-adenosyl-L-methionine + H2O = 5-(carboxymethyl)uridine(34) in tRNA + 5'-deoxyadenosine + L-methionine + CoA + 2 H(+) [RHEA:61020]
Other members. Genes: NCS6 (F3Y22_tig00117000pilonHSYRG00142, A0A6A2WDL3), F3Y22_tig00113338pilonHSYRG00076 (A0A6A2WP10), F3Y22_tig00116961pilonHSYRG00071 (A0A6A2WWZ3), F3Y22_tig00111877pilonHSYRG00283 (A0A6A2X986), F3Y22_tig00111779pilonHSYRG00048 (A0A6A2XDZ1), F3Y22_tig00112114pilonHSYRG00216 (A0A6A2XLP3), F3Y22_tig00111947pilonHSYRG00075 (A0A6A2YDB5), F3Y22_tig00111088pilonHSYRG00444 (A0A6A2Z2U0), F3Y22_tig00110943pilonHSYRG00123 (A0A6A2ZC98), F3Y22_tig00110864pilonHSYRG00385 (A0A6A2ZK89), F3Y22_tig00110833pilonHSYRG00262 (A0A6A2ZLG6), F3Y22_tig00110435pilonHSYRG00051 (A0A6A3ALD5), F3Y22_tig00110386pilonHSYRG00007 (A0A6A3ASF3), F3Y22_tig00110345pilonHSYRG00001 (A0A6A3AX29), F3Y22_tig00110264pilonHSYRG00310 (A0A6A3B6S3), F3Y22_tig00110187pilonHSYRG00069 (A0A6A3BCQ7), F3Y22_tig00110160pilonHSYRG00202 (A0A6A3BHQ2), NCS6 (F3Y22_tig00110063pilonHSYRG00081, A0A6A3BK99), F3Y22_tig00110020pilonHSYRG00438 (A0A6A3BLZ9), F3Y22_tig00010533pilonHSYRG00201 (A0A6A3C6I2), F3Y22_tig00003151pilonHSYRG00076 (A0A6A3CKC5), F3Y22_tig00000477pilonHSYRG00483 (A0A6A3D0K5), F3Y22_tig00001349pilonHSYRG00152 (A0A6A3D1M8)

Pathway: 5-methoxycarbonylmethyl-2-thiouridine-tRNA biosynthesis (trna modification) in Hibiscus syriacus.
